D-Amino acid metabolism - Arcobacter iocasae
KEGG pathway aie00470
Organism: Arcobacter iocasae (Prokaryotes > Bacteria > Campylobacterota > Arcobacter)
The steps and any description are KEGG's general ones. This genome's genes are matched to them by orthology.
Only part of this genome's gene assignments is listed here.
Class: Metabolism > Metabolism of other amino acids

Reactions
- D-Glutamine => D-Glutamate. D-Glutamine + H2O <=> D-Glutamate + Ammonia (R01579, EC 3.5.1.2). Catalysed by phosphoribosylformylglycinamidine synthase subunit PurQ / glutaminase: purQ (LXN10_08600).
- D-Glutamate => UDP-N-acetylmuramoyl-L-alanyl-D-glutamate. ATP + UDP-N-acetylmuramoyl-L-alanine + D-Glutamate <=> ADP + Orthophosphate + UDP-N-acetylmuramoyl-L-alanyl-D-glutamate (R02783, EC 6.3.2.9). Catalysed by UDP-N-acetylmuramoylalanine--D-glutamate ligase: murD (LXN10_03785).
- L-Glutamate <=> D-Glutamate (R00260, EC 5.1.1.3). Catalysed by glutamate racemase: murI (LXN10_04590).
- LL-2,6-Diaminoheptanedioate <=> meso-2,6-Diaminoheptanedioate (R02735, EC 5.1.1.7). Catalysed by diaminopimelate epimerase: dapF (LXN10_07740).
- meso-2,6-Diaminoheptanedioate => L-Lysine. meso-2,6-Diaminoheptanedioate <=> L-Lysine + CO2 (R00451, EC 4.1.1.20). Catalysed by diaminopimelate decarboxylase: lysA (LXN10_08660).
